Protoporphyrin-IX biosynthesis in Faucicola osloensis

Class: Porphyrin-containing compound metabolism. Proteins placed by automatic annotation (unreviewed entries).

Sub-pathway: 5-aminolevulinate from L-glutamyl-tRNA(Glu)
Step 1 of 2: glutamyl-tRNA reductase (EC 1.2.1.70). Genes: hemA (NCTC10465_02131, A0A378QCC2)
  (S)-4-amino-5-oxopentanoate + tRNA(Glu) + NADP(+) = L-glutamyl-tRNA(Glu) + NADPH + H(+) [RHEA:12344]
Step 2 of 2: glutamate-1-semialdehyde 2,1-aminomutase (EC 5.4.3.8). Genes: hemL (NCTC10465_00537, A0A378Q7K7)
  (S)-4-amino-5-oxopentanoate = 5-aminolevulinate [RHEA:14265]

Sub-pathway: coproporphyrinogen-III from 5-aminolevulinate
Step 1 of 4: porphobilinogen synthase (EC 4.2.1.24). Genes: hemB (NCTC10465_01655, A0A378QBT9)
  2 5-aminolevulinate = porphobilinogen + 2 H2O + H(+) [RHEA:24064]
Step 2 of 4: hydroxymethylbilane synthase (EC 2.5.1.61). Genes: hemC (NCTC10465_02009, A0A109WBX7)
  4 porphobilinogen + H2O = hydroxymethylbilane + 4 NH4(+) [RHEA:13185]
Step 3 of 4: uroporphyrinogen-III synthase (EC 4.2.1.75). Genes: NCTC10465_02008 (A0A0X8K6Z6)
  hydroxymethylbilane = uroporphyrinogen III + H2O [RHEA:18965]
Step 4 of 4: uroporphyrinogen decarboxylase (EC 4.1.1.37). Genes: hemE (NCTC10465_00928, A0A378Q8M0)
  uroporphyrinogen III + 4 H(+) = coproporphyrinogen III + 4 CO2 [RHEA:19865]

Sub-pathway: protoporphyrinogen-IX from coproporphyrinogen-III (AdoMet route)
Step 1 of 1: coproporphyrinogen dehydrogenase (EC 1.3.98.3). Genes: hemN_2 (NCTC10465_02155, A0A378QCJ1)
  coproporphyrinogen III + 2 S-adenosyl-L-methionine = protoporphyrinogen IX + 2 5'-deoxyadenosine + 2 L-methionine + 2 CO2 [RHEA:15425]

Sub-pathway: protoporphyrinogen-IX from coproporphyrinogen-III (O2 route)
Step 1 of 1: coproporphyrinogen oxidase (EC 1.3.3.3). Genes: hemF (NCTC10465_00806, A0A378Q9F7)
  coproporphyrinogen III + O2 + 2 H(+) = protoporphyrinogen IX + 2 CO2 + 2 H2O [RHEA:18257]

Sub-pathway: protoporphyrin-IX from protoporphyrinogen-IX
Step 1 of 1. Genes: NCTC10465_00358 (A0A378Q727)
  protoporphyrinogen IX + 3 A = protoporphyrin IX + 3 AH2 [RHEA:62000]
